Organism: Vulcaniibacterium tengchongense. Proteins placed by automatic annotation (unreviewed entries).

Other members. Genes: EDC50_1509 (A0A3N4VDW8)

Pathway: D-tagatose 6-phosphate degradation (carbohydrate metabolism) in Vulcaniibacterium tengchongense.
